Protein ubiquitination in Illadopsis cleaveri

Class: Protein modification. Proteins placed by automatic annotation (unreviewed entries).

Member: small monomeric GTPase (EC 3.6.5.2). Genes: Rab40c (ILLCLE_R11029, A0A7L1BQI1)
  GTP + H2O = GDP + phosphate + H(+) [RHEA:19669]
Other members. Genes: Wsb1 (ILLCLE_R03476, A0A7L1BFD5), Klhl3 (ILLCLE_R00110, A0A7L1BG86), Spsb3 (ILLCLE_R13548, A0A7L1BGD2), Cul1 (ILLCLE_R14284, A0A7L1BH19), Asb13 (ILLCLE_R14387, A0A7L1BH24), Asb8 (ILLCLE_R05625, A0A7L1BH73), Rnf146 (ILLCLE_R11214, A0A7L1BIK2), Asb1 (ILLCLE_R09530, A0A7L1BJ08), Uba6 (ILLCLE_R00082, A0A7L1BM13), Fbxo43 (ILLCLE_R02991, A0A7L1BND9), Socs6 (ILLCLE_R12904, A0A7L1BNW2), Trip12 (ILLCLE_R10426, A0A7L1BP28), March11 (ILLCLE_R14343, A0A7L1BPW6), Mylip (ILLCLE_R09556, A0A7L1BQ11), Cblb (ILLCLE_R12842, A0A7L1BR10), Ddb1 (ILLCLE_R06543, A0A7L1BRX4), Spsb1 (ILLCLE_R01864, A0A7L1BSX2), Ubac1 (ILLCLE_R02380, A0A7L1BTT9), Asb3 (ILLCLE_R01620, A0A7L1BUI6), Kctd21 (ILLCLE_R05457, A0A7L1BUW8), Klhl15 (ILLCLE_R05598, A0A7L1BUX9), Siah3 (ILLCLE_R04763, A0A7L1BUZ7), Asb7 (ILLCLE_R09248, A0A7L1BV82), Ubr1 (ILLCLE_R12486, A0A7L1BVA6), Dtx3l (ILLCLE_R10901, A0A7L1BVJ4), Dcaf13 (ILLCLE_R08942, A0A7L1BVS7), Crbn (ILLCLE_R05655, A0A7L1BVU5), Sh3rf3 (ILLCLE_R11696, A0A7L1BW03), Znrf3 (ILLCLE_R06223, A0A7L1BWW6), Rnf2 (ILLCLE_R11379, A0A7L1BX11), Rnf114 (ILLCLE_R06453, A0A7L1BXD5), Rnf166 (ILLCLE_R00575, A0A7L1BXM0), Cul4a (ILLCLE_R06051, A0A7L1BY04), Asb14 (ILLCLE_R01915, A0A7L1BYD9), Rnf138 (ILLCLE_R06815, A0A7L1BYI2), Rnf185 (ILLCLE_R03287, A0A7L1BYW1), Asb6 (ILLCLE_R00390, A0A7L1BYY0), Rnf43 (ILLCLE_R00309, A0A7L1BZH8), Asb10 (ILLCLE_R08927, A0A7L1BZM1), Ube4a (ILLCLE_R07353, A0A7L1C0C0), Mkrn1_1 (ILLCLE_R00374, A0A7L1C0N4), Siah2 (ILLCLE_R08972, A0A7L1C199), Klhl36 (ILLCLE_R09069, A0A7L1C1A0), Uhrf2 (ILLCLE_R12963, A0A7L1C1J5), Wsb2 (ILLCLE_R07068, A0A7L1C1S0), Hectd1 (ILLCLE_R05077, A0A7L1C344), Ube4b (ILLCLE_R00400, A0A7L1C458), Uhrf1 (ILLCLE_R01276, A0A7L1C4U1), Siah1 (ILLCLE_R11182, A0A7L1C547), Prpf19 (ILLCLE_R09976, A0A7L1C5I2), Anapc2 (ILLCLE_R13641, A0A7L1C659), Klhl17 (ILLCLE_R09570, A0A7L1C6A7), Anapc16 (ILLCLE_R06235, A0A7L1C6E3), Klhl22 (ILLCLE_R04450, A0A7L1C7F5), Socs4 (ILLCLE_R08535, A0A7L1C7F6), Tulp4 (ILLCLE_R05802, A0A7L1C7I5), Klhl25 (ILLCLE_R00395, A0A7L1C8D7), Asb5 (ILLCLE_R02338, A0A7L1C8G0), Ubr2 (ILLCLE_R14259, A0A7L1C8R6), Socs3 (ILLCLE_R13165, A0A7L1CAA8), Rnf152 (ILLCLE_R09953, A0A7L1CAX5), Cish (ILLCLE_R13740, A0A7L1CAY2), Cul3 (ILLCLE_R08793, A0A7L1CB35), Rnf182_0 (ILLCLE_R00163, A0A7L1CB60), Socs1_1 (ILLCLE_R04312, A0A7L1CB83), Rnf182_1 (ILLCLE_R06694, A0A7L1CCQ0), Rad18 (ILLCLE_R10024, A0A7L1CD59), Klhl21 (ILLCLE_R06527, A0A7L1CD75), Itch (ILLCLE_R05171, A0A7L1CDE6), Smurf1 (ILLCLE_R10237, A0A7L1CDR3), Fbxo32 (ILLCLE_R03214, A0A7L1CDV7), Mib1 (ILLCLE_R12069, A0A7L1CE07), Sh3rf1 (ILLCLE_R14030, A0A7L1CE67), Fbxo31 (ILLCLE_R01116, A0A7L1CEK8), Fbxo45 (ILLCLE_R08744, A0A7L1CEL7), Socs5 (ILLCLE_R07430, A0A7L1CEN4), Prkn (ILLCLE_R02788, A0A7L1CEZ2), Tiparp (ILLCLE_R05022, A0A7L1CFG1), Asb2 (ILLCLE_R01485, A0A7L1CFK4), Asb4 (ILLCLE_R04208, A0A7L1CFV7), Ltn1_1 (ILLCLE_R11003, A0A7L1CFV8), Asb11 (ILLCLE_R11906, A0A7L1CG83), Traf6 (ILLCLE_R09155, A0A7L1CG95), Dtx2 (ILLCLE_R12215, A0A7L1CGF8), Fbxo25 (ILLCLE_R05545, A0A7L1CGZ0), Neurl2 (ILLCLE_R04497, A0A7L1CHF9), Asb9 (ILLCLE_R11900, A0A7L1CHL0), Fbxo5 (ILLCLE_R06516, A0A7L1CHV7), Asb12 (ILLCLE_R03574, A0A7L1CII3), Ltn1_0 (ILLCLE_R11002, A0A7L1CIM6), Mib2 (ILLCLE_R07403, A0A7L1CIR4), Spsb4 (ILLCLE_R02386, A0A7L1CJE4), Nedd4 (ILLCLE_R04990, A0A7L1CK43)
